Organism: Cenchrus purpureus
Source: MapMan bin assignment (PLAZA 5.0)

Genes assigned to this bin (7):
GWHGAORA009542, GWHGAORA009553, GWHGAORA019992, GWHGAORA024653, GWHGAORA046863, GWHGAORA050575, GWHGAORA064851

MapMan bin: Protein biosynthesis > ribosome biogenesis > large ribosomal subunit (LSU) > LSU proteome > component RPL4
Identifier: 17.1.2.1.2
Parent bin: Protein biosynthesis > ribosome biogenesis > large ribosomal subunit (LSU) > LSU proteome
